Two-component system - Basfia succiniciproducens
KEGG pathway bsun02020
Organism: Basfia succiniciproducens (Prokaryotes > Bacteria > other Gammaproteobacteria > Basfia)
Projected from a reference pathway through KEGG orthologs, so not all of it need apply to this organism.
Class: Environmental Information Processing > Signal transduction

Two-component signal transduction systems enable bacteria to sense, respond, and adapt to changes in their environment or in their intracellular state. Each two-component system consists of a sensor protein-histidine kinase (HK) and a response regulator (RR). In the prototypical two-component pathway, the sensor HK phosphorylates its own conserved His residue in response to a signal(s) in the environment. Subsequently, the phosphoryl group of HK is transferred onto a specific Asp residue on the RR. The activated RR can then effect changes in cellular physiology, often by regulating gene expression. Two-component pathways thus often enable cells to sense and respond to stimuli by inducing changes in transcription.

[Interactions and regulation (reference wiring, genes placed by orthology)]
  Nitrate/Nitrite is linked to A4G13_08370 [narQ] (relation type not given).
  A4G13_08370 [narQ] activates A4G13_09830 [narP] by phosphorylation.
  D-Glucose 6-phosphate is linked to A4G13_08365 [uhpC] (relation type not given).
  A4G13_08365 [uhpC] activates A4G13_08360 [uhpB].
  A4G13_08360 [uhpB] activates A4G13_08355 [uhpA] by phosphorylation.
  A4G13_08355 [uhpA] induces expression of A4G13_08350 [uhpT].
  A4G13_06865 [cpxA] activates A4G13_06860 [cpxR] by phosphorylation.
  L-Noradrenaline/L-Adrenaline activates A4G13_03865 [qseC].
  A4G13_03865 [qseC] activates A4G13_03870 [qseB] by phosphorylation.
  Ubiquinone/Menaquinone/2-Demethylmenaquinone inhibits A4G13_05970 [arcB].
  A4G13_05970 [arcB] activates A4G13_04975 [arcA] by phosphorylation.
  L-Noradrenaline/L-Adrenaline is linked to A4G13_03865 [qseC] (relation type not given).

[Genes]
  A4G13_06865: two-component system sensor histidine kinase CpxA [K07640; EC 2.7.13.3]
  A4G13_06860: DNA-binding response regulator [K07662]
  A4G13_03865: two-component system sensor histidine kinase QseC [K07645; EC 2.7.13.3]
  A4G13_03870: DNA-binding response regulator [K07666]
  A4G13_05970: hybrid sensor histidine kinase/response regulator [K07648; EC 2.7.13.3]
  A4G13_04975: two-component system response regulator ArcA [K07773]
  dnaA (A4G13_00295): chromosomal replication initiation protein DnaA [K02313]
  A4G13_06690: anaerobic C4-dicarboxylate transporter [K07792]
  A4G13_08070: C4-dicarboxylate ABC transporter [K07792]
  A4G13_08370: two-component system sensor histidine kinase NarQ [K07674; EC 2.7.13.3]
  A4G13_09830: DNA-binding response regulator [K07685]
  A4G13_05615: fumarate reductase (quinol) flavoprotein subunit [K00244; EC 1.3.5.1]
  A4G13_05620: fumarate reductase [K00245; EC 1.3.5.1]
  A4G13_05625: fumarate reductase subunit C [K00246]
  A4G13_05630: fumarate reductase [K00247]
  A4G13_08365: regulatory protein UhpC [K07783]
  A4G13_08360: two-component system sensor histidine kinase UhpB [K07675; EC 2.7.13.3]
  A4G13_08355: DNA-binding response regulator [K07686]
  A4G13_08350: hexose phosphate transporter [K07784]
  A4G13_10155: carbon storage regulator [K03563]
  A4G13_06245: fimbrial protein [K02651]
  A4G13_06235: hypothetical protein [K02279]
  A4G13_06230: secretin [K02280]
  A4G13_06225: pilus assembly protein [K02282]
  A4G13_06220: pilus assembly protein CpaF [K02283; EC 7.4.2.8]
  A4G13_06215: protein dehydratase [K12510]
  A4G13_06210: pilus assembly protein TadC [K12511]
  A4G13_04160: protein-P-II uridylyltransferase [K00990; EC 2.7.7.59]
  A4G13_09760: type I glutamate--ammonia ligase [K01915; EC 6.3.1.2]
  A4G13_08520: hydrogenase 2 small subunit [K06282; EC 1.12.99.6]
  A4G13_08535: hydrogenase 2 large subunit [K06281; EC 1.12.99.6]
  A4G13_06965: transcriptional regulator Crp [K10914]
  A4G13_01380: cytochrome d terminal oxidase subunit 1 [K00425; EC 7.1.1.7]
  A4G13_01385: cytochrome d ubiquinol oxidase subunit II [K00426; EC 7.1.1.7]
  A4G13_04895: sugar transporter [K01991]
  A4G13_04890: polysaccharide biosynthesis protein GumC [K16692; EC 2.7.10.3]
